RNA processing > RNA modification > tRNA methylation > TRM11-TRM112 tRNA guanosine-methyltransferase complex > component TRM112
Pisum sativum, MapMan bin assignment (PLAZA 5.0)

Identifier: 16.5.7.5.2
Parent bin: RNA processing > RNA modification > tRNA methylation > TRM11-TRM112 tRNA guanosine-methyltransferase complex

Genes assigned to this bin (2):
- Psat1g170200
- Psat2g179880
